A KEGG organism pathway
Organism: Sphingobium wenxiniae (Prokaryotes > Bacteria > Alphaproteobacteria > Sphingobium)
Derived from the reference map by orthology, which does not show that the pathway is active here.

[Reactions]
Benzoyl phosphate => Benzoate. Benzoyl phosphate + H2O <=> Benzoate + Orthophosphate (R01421, EC 3.6.1.7). Catalysed by acylphosphatase: ATN00_14000.
Crotonoyl-CoA => (S)-3-Hydroxybutanoyl-CoA. (S)-3-Hydroxybutanoyl-CoA <=> Crotonoyl-CoA + H2O (R03026, EC 4.2.1.17). Catalysed by enoyl-CoA hydratase: ATN00_11735, ATN00_15540.

This pathway is Aminobenzoate degradation - Sphingobium wenxiniae.
KEGG pathway sbd00627
Class: Metabolism > Xenobiotics biodegradation and metabolism
